Lysine degradation I

Organism: Erythranthe guttata
Source: Plant Reactome R-MGU-1119446; GO: L-lysine catabolic process (GO:0019477)

Inferred computationally, by protein orthology, from the curated rice pathway; names of forms and residue numbers follow that pathway's proteins.

Part of: Amino acid catabolism

Steps:

1. Lysine decarboxylase
L-Lys => CO2 + cadaverine
Compartment: cytosol
Enzyme or catalyst: adenosinemethionine decarboxylase with lysine decarboxylase activity, lysine decarboxylase activity (EC 4.1.1.18)
Where:
  L-Lys = L-lysinium(1+)
  adenosinemethionine decarboxylase with lysine decarboxylase activity = any of Homologues of adenosinemethionine decarboxylase (LOC_Os04g42090), Homologues of adenosinemethionine decarboxylase (LOC_Os09g25625)
  Homologues of adenosinemethionine decarboxylase (LOC_Os04g42090) = any of Migut.L01128.1, Migut.J01401.1, Migut.H00558.1
  Homologues of adenosinemethionine decarboxylase (LOC_Os09g25625) = any of Migut.L01128.1, Migut.J01401.1, Migut.H00558.1

Genes (3): Migut.H00558.1, Migut.J01401.1, Migut.L01128.1